One subsystem of EMBL GEMs Rhodococcus defluvii Ca11, a genome-scale metabolic model of Rhodococcus defluvii Ca11: 5 reactions and 10 genes.
The model file names no subsystems; reactions are grouped by the subsystem or pathway that their identifiers have in BiGG, VMH, KEGG or MetaCyc, so a group may be only a fragment of its pathway.

- ATP + CoA + Hexadecanoate (n-C16:0) -> AMP + Palmitoyl-CoA (n-C16:0CoA) + Diphosphate in the cytosol. Fatty acid  CoA ligase  hexadecanoate (EC 6.2.1.3), encoded by WP_031937051.1 or WP_031937223.1 or WP_031938588.1 or WP_031938769.1 or WP_031940050.1 or WP_031940156.1 or WP_031940342.1 or WP_031940568.1 or WP_051918618.1.
- ATP + CoA + Hexadecenoate (n-C16:1) -> AMP + Hexadecenoyl-CoA (n-C16:1CoA) + Diphosphate in the cytosol. Fatty acid  CoA ligase  hexadecenoate, encoded by WP_031937223.1 or WP_031938769.1 or WP_031940050.1 or WP_031940156.1 or WP_051918618.1.
- ATP + CoA + Octadecanoate (n-C18:0) -> AMP + Diphosphate + Stearoyl-CoA (n-C18:0CoA) in the cytosol. Fatty acid  CoA ligase  octadecanoate (EC 6.2.1.3), encoded by WP_031940050.1.
- ATP + CoA + Octadecenoate (n-C18:1) -> AMP + Octadecenoyl-CoA (n-C18:1CoA) + Diphosphate in the cytosol. Fatty acid  CoA ligase  octadecenoate, encoded by WP_031937223.1 or WP_031938769.1 or WP_031938894.1 or WP_031940050.1 or WP_031940156.1 or WP_051918618.1.
- ATP + CoA + Arachidic acid -> AMP + Diphosphate + Arachidyl coenzyme A in the cytosol. Fatty-acid--CoA ligase, encoded by WP_031940050.1.

Subsystem: Fatty acid activation